UDP-alpha-D-glucuronate biosynthesis in Paenibacillus uliginis N3/975

Class: Nucleotide-sugar biosynthesis. Proteins placed by automatic annotation (unreviewed entries).

Sub-pathway: UDP-alpha-D-glucuronate from UDP-alpha-D-glucose
Step 1 of 1: UDP-glucose 6-dehydrogenase (EC 1.1.1.22). Genes: SAMN05661091_4662 (A0A1X7HNG0), SAMN05661091_5693 (A0A1X7HSF1)
  UDP-alpha-D-glucose + 2 NAD(+) + H2O = UDP-alpha-D-glucuronate + 2 NADH + 3 H(+) [RHEA:23596]
